Pathway: Terpenoid backbone biosynthesis - Planococcus rifietoensis
KEGG pathway prt00900
Organism: Planococcus rifietoensis (Prokaryotes > Bacteria > Bacilli > Planococcus)
Projected from a reference pathway through KEGG orthologs, so not all of it need apply to this organism.
Class: Metabolism > Metabolism of terpenoids and polyketides

Terpenoids, also known as isoprenoids, are a large class of natural products consisting of isoprene (C5) units. There are two biosynthetic pathways, the mevalonate pathway and the non-mevalonate pathway or the MEP/DOXP pathway, for the terpenoid building blocks: isopentenyl diphosphate (IPP) and dimethylallyl diphosphate (DMAPP). The action of prenyltransferases then generates higher-order building blocks: geranyl diphosphate (GPP), farsenyl diphosphate (FPP), and geranylgeranyl diphosphate (GGPP), which are the precursors of monoterpenoids (C10), sesquiterpenoids (C15), and diterpenoids (C20), respectively. Condensation of these building blocks gives rise to the precursors of sterols (C30) and carotenoids (C40). The MEP/DOXP pathway is absent in higher animals and fungi, but in green plants the MEP/DOXP and mevalonate pathways co-exist in separate cellular compartments. The MEP/DOXP pathway, operating in the plastids, is responsible for the formation of essential oil monoterpenes and linalyl acetate, some sesquiterpenes, diterpenes, and carotenoids and phytol. The mevalonate pathway, operating in the cytosol, gives rise to triterpenes, sterols, and most sesquiterpenes.

## C5 isoprenoid biosynthesis, non-mevalonate pathway (module M00096, complete in this genome)
1) D-Glyceraldehyde 3-phosphate + Pyruvate <=> 1-Deoxy-D-xylulose 5-phosphate. Pyruvate + D-Glyceraldehyde 3-phosphate <=> 1-Deoxy-D-xylulose 5-phosphate + CO2 (R05636, EC 2.2.1.7). Catalysed by 1-deoxy-D-xylulose-5-phosphate synthase: AUC31_02330.
2) 1-Deoxy-D-xylulose 5-phosphate => 2-C-Methyl-D-erythritol 4-phosphate. 2-C-Methyl-D-erythritol 4-phosphate + NADP+ <=> 1-Deoxy-D-xylulose 5-phosphate + NADPH + H+ (R05688, EC 1.1.1.267). Catalysed by 1-deoxy-D-xylulose-5-phosphate reductoisomerase: AUC31_00165.
3) 2-C-Methyl-D-erythritol 4-phosphate => 4-(Cytidine 5'-diphospho)-2-C-methyl-D-erythritol. 2-C-Methyl-D-erythritol 4-phosphate + CTP <=> 4-(Cytidine 5'-diphospho)-2-C-methyl-D-erythritol + Diphosphate (R05633, EC 2.7.7.60). Catalysed by 2-C-methyl-D-erythritol 4-phosphate cytidylyltransferase: AUC31_09805.
4) 4-(Cytidine 5'-diphospho)-2-C-methyl-D-erythritol => 2-Phospho-4-(cytidine 5'-diphospho)-2-C-methyl-D-erythritol. 4-(Cytidine 5'-diphospho)-2-C-methyl-D-erythritol + ATP <=> 2-Phospho-4-(cytidine 5'-diphospho)-2-C-methyl-D-erythritol + ADP (R05634, EC 2.7.1.148). Catalysed by 4-diphosphocytidyl-2-C-methyl-D-erythritol kinase: ipk (AUC31_10075).
5) 2-Phospho-4-(cytidine 5'-diphospho)-2-C-methyl-D-erythritol => 2-C-Methyl-D-erythritol 2,4-cyclodiphosphate. 2-Phospho-4-(cytidine 5'-diphospho)-2-C-methyl-D-erythritol <=> 2-C-Methyl-D-erythritol 2,4-cyclodiphosphate + CMP (R05637, EC 4.6.1.12). Catalysed by 2-C-methyl-D-erythritol 2,4-cyclodiphosphate synthase: AUC31_09800.
6) 2-C-Methyl-D-erythritol 2,4-cyclodiphosphate => 1-Hydroxy-2-methyl-2-butenyl 4-diphosphate. 2-C-Methyl-D-erythritol 2,4-cyclodiphosphate + 2 Reduced ferredoxin <=> 1-Hydroxy-2-methyl-2-butenyl 4-diphosphate + H2O + 2 Oxidized ferredoxin (R08689, EC 1.17.7.1). Catalysed by (E)-4-hydroxy-3-methylbut-2-enyl-diphosphate synthase: AUC31_02535. Alternatively: 1-Hydroxy-2-methyl-2-butenyl 4-diphosphate + H2O + Oxidized flavodoxin <=> 2-C-Methyl-D-erythritol 2,4-cyclodiphosphate + Reduced flavodoxin (R10859, EC 1.17.7.3). Catalysed by (E)-4-hydroxy-3-methylbut-2-enyl-diphosphate synthase: AUC31_02535.
7) 1-Hydroxy-2-methyl-2-butenyl 4-diphosphate => Isopentenyl diphosphate. 1-Hydroxy-2-methyl-2-butenyl 4-diphosphate + 2 Reduced ferredoxin + 2 H+ <=> Isopentenyl diphosphate + 2 Oxidized ferredoxin + H2O (R05884, EC 1.17.7.4). Catalysed by 4-hydroxy-3-methylbut-2-en-1-yl diphosphate reductase: AUC31_02570.
8) Isopentenyl diphosphate <=> Dimethylallyl diphosphate (R01123, EC 5.3.3.2). Catalysed by isopentenyl-diphosphate Delta-isomerase: AUC31_00625.

## C10-C20 isoprenoid biosynthesis, bacteria (module M00364, complete in this genome)
1) Dimethylallyl diphosphate + Isopentenyl diphosphate => Geranyl diphosphate. Dimethylallyl diphosphate + Isopentenyl diphosphate <=> Diphosphate + Geranyl diphosphate (R01658, EC 2.5.1.1). Catalysed by geranylgeranyl diphosphate synthase, type II: AUC31_02335.
2) Geranyl diphosphate + Isopentenyl diphosphate => trans,trans-Farnesyl diphosphate. Geranyl diphosphate + Isopentenyl diphosphate <=> Diphosphate + trans,trans-Farnesyl diphosphate (R02003, EC 2.5.1.10). Catalysed by geranylgeranyl diphosphate synthase, type II: AUC31_02335.
3) trans,trans-Farnesyl diphosphate + Isopentenyl diphosphate => Geranylgeranyl diphosphate. trans,trans-Farnesyl diphosphate + Isopentenyl diphosphate <=> Diphosphate + Geranylgeranyl diphosphate (R02061, EC 2.5.1.29). Catalysed by geranylgeranyl diphosphate synthase, type II: AUC31_02335.

## Further reactions
* Acetyl-CoA <=> Acetoacetyl-CoA. 2 Acetyl-CoA <=> CoA + Acetoacetyl-CoA (R00238, EC 2.3.1.9). Catalysed by acetyl-CoA C-acetyltransferase: AUC31_00445, AUC31_13980.
* 1-Hydroxy-2-methyl-2-butenyl 4-diphosphate => Dimethylallyl diphosphate. Dimethylallyl diphosphate + 2 Oxidized ferredoxin + H2O <=> 1-Hydroxy-2-methyl-2-butenyl 4-diphosphate + 2 Reduced ferredoxin + 2 H+ (R08210, EC 1.17.7.4). Catalysed by 4-hydroxy-3-methylbut-2-en-1-yl diphosphate reductase: AUC31_02570.
* trans,trans-Farnesyl diphosphate => di-trans,poly-cis-Undecaprenyl diphosphate. trans,trans-Farnesyl diphosphate + 8 Isopentenyl diphosphate <=> di-trans,poly-cis-Undecaprenyl diphosphate + 8 Diphosphate (R06447, EC 2.5.1.31). Catalysed by undecaprenyl diphosphate synthase: AUC31_00155.
* trans,trans-Farnesyl diphosphate => all-trans-Heptaprenyl diphosphate. trans,trans-Farnesyl diphosphate + 4 Isopentenyl diphosphate <=> all-trans-Heptaprenyl diphosphate + 4 Diphosphate (R09247, EC 2.5.1.30). Catalysed by heptaprenyl diphosphate synthase component 1: AUC31_00665; heptaprenyl diphosphate synthase component 2: AUC31_00675.

## Compounds on the reference map, across all species
Pyruvate; Acetyl-CoA; D-Glyceraldehyde 3-phosphate; Isopentenyl diphosphate; Dimethylallyl diphosphate; Acetoacetyl-CoA; Geranyl diphosphate; Geranylgeranyl diphosphate; (S)-3-Hydroxy-3-methylglutaryl-CoA; (R)-Mevalonate; trans,trans-Farnesyl diphosphate; (R)-5-Phosphomevalonate; (2E,6E)-Farnesol; (R)-5-Diphosphomevalonate; all-trans-Hexaprenyl diphosphate; cis-1,4-Polyisoprene; 2-trans,6-trans-Farnesal; all-trans-Nonaprenyl diphosphate; all-trans-Octaprenyl diphosphate; all-trans-Heptaprenyl diphosphate; Protein C-terminal S-farnesyl-L-cysteine; di-trans,poly-cis-Undecaprenyl diphosphate; Protein C-terminal S-farnesyl-L-cysteine methyl ester; Phytyl diphosphate; ditrans,polycis-Polyprenyl diphosphate; Polyprenol; 2-C-Methyl-D-erythritol 4-phosphate; 4-(Cytidine 5'-diphospho)-2-C-methyl-D-erythritol; 2-Phospho-4-(cytidine 5'-diphospho)-2-C-methyl-D-erythritol; 1-Deoxy-D-xylulose 5-phosphate; 2-C-Methyl-D-erythritol 2,4-cyclodiphosphate; 1-Hydroxy-2-methyl-2-butenyl 4-diphosphate; Isoprene; 2-cis,6-trans-Farnesyl diphosphate; all-trans-Decaprenyl diphosphate; trans,octacis-Decaprenyl diphosphate; Farnesylcysteine; 2-cis,6-cis-Farnesyl diphosphate; tritrans,heptacis-Undecaprenyl diphosphate; trans,polycis-Polyprenyl diphosphate; S-Farnesyl protein; trans,trans-Farnesyl phosphate; Isopentenyl phosphate; (R)-Mevalonate 3-phosphate; (R)-Mevalonate 3,5-bisphosphate; trans-Anhydromevalonate 5-phosphate

## Modules complete in this genome
* C10-C20 isoprenoid biosynthesis, bacteria (M00364)
* C5 isoprenoid biosynthesis, non-mevalonate pathway (M00096)

## Related pathways
* Glycolysis / Gluconeogenesis; Steroid biosynthesis; Ubiquinone and other terpenoid-quinone biosynthesis; Cysteine and methionine metabolism; Carotenoid biosynthesis; Sesquiterpenoid and triterpenoid biosynthesis
